# TGF-beta signaling pathway - Pteronotus mesoamericanus (Parnell's mustached bat)
KEGG pathway ppam04350
Organism: Pteronotus mesoamericanus (Parnell's mustached bat) (Eukaryotes > Animals > Mammals > Chiroptera)
Genes are placed on KEGG's reference pathway by orthology. The organism may not use every step.
Class: Environmental Information Processing > Signal transduction

The transforming growth factor-beta (TGF-beta) family members, which include TGF-betas, activins and bone morphogenetic proteins (BMPs), are structurally related secreted cytokines found in species ranging from worms and insects to mammals. A wide spectrum of cellular functions such as proliferation, apoptosis, differentiation and migration are regulated by TGF-beta family members. TGF-beta family member binds to the Type II receptor and recruits Type I, whereby Type II receptor phosphorylates and activates Type I. The Type I receptor, in turn, phosphorylates receptor-activated Smads ( R-Smads: Smad1, Smad2, Smad3, Smad5, and Smad8). Once phosphorylated, R-Smads associate with the co-mediator Smad, Smad4, and the heteromeric complex then translocates into the nucleus. In the nucleus, Smad complexes activate specific genes through cooperative interactions with other DNA-binding and coactivator (or co-repressor) proteins.

Interactions and regulation (reference wiring, genes placed by orthology)
* BMP2/BMP4/BMP6 activates BMPR1A/BMPR1B/ACVR1.
* BMPR1A/BMPR1B/ACVR1 activates SMAD1/SMAD5/SMAD9 by phosphorylation.
* BMPR1A/BMPR1B/ACVR1 binds BMPR2/ACVR2A and the complex of HJV + NEO1.
* INHBB activates BMPR1A/BMPR1B/ACVR1.
* The complex of SMAD4 + SMAD1/SMAD5/SMAD9 induces expression of HAMP.
* The complex of Fe3+ + 129088078 [TF]/129088079 [TF] activates TFRC.
* TFRC activates the complex of TFR2 + HFE.
* The complex of TFR2 + HFE binds HJV.
* Fe3+ binds 129088078 [TF]/129088079 [TF].
* NEO1 binds HJV.
* RGMA binds BMPR1A/BMPR1B/ACVR1.
* SMAD1/SMAD5/SMAD9 activates SMAD4.
* HFE binds TFR2.
* GREM1/GREM2 inhibits BMP2 group (BMP2, BMP4, BMP5, BMP6, BMP7, GDF5, GDF6, GDF7, AMH, 129069069 [BMP8], 129069071 [BMP8]).
* BMP2 group activates BMPR2/AMHR2.
* NBL1 inhibits BMP2 group.
* CHRD inhibits BMP2 group.
* BMP2/BMP4 activates BMPR1A/BMPR1B/ACVR1.
* NOG inhibits BMP2 group.
* BAMBI inhibits BMPR1A/BMPR1B/ACVR1.
* The complex of SMAD4 + SMAD1/SMAD5/SMAD9 induces expression of ID1 group (ID1, ID2, ID3, ID4, 129079004 [ID2]).
* MAPK3/MAPK1 inhibits SMAD1/SMAD5/SMAD9 and SMAD2/SMAD3.
* SMAD2/SMAD3 activates SMAD4.
* TMEM53 inhibits SMAD1/SMAD5/SMAD9.
* LEMD3 inhibits SMAD1/SMAD5/SMAD9 and SMAD2/SMAD3.
* THBS1 inhibits LTBP1.
* LTBP1 inhibits TGFB1/TGFB2/TGFB3.
* TGFB1/TGFB2/TGFB3 activates TGFBR2.
* TGFBR2 activates RHOA/129074464 [RHOA]/129085967 [RHOA] and PPP2R1A group (PPP2R1A, PPP2R1B, PPP2CB, PPP2CA).
* PPP2R1A group activates RPS6KB2/RPS6KB1 by dephosphorylation.
* RHOA/129074464 [RHOA]/129085967 [RHOA] activates ROCK1.
* DCN inhibits TGFB1/TGFB2/TGFB3.
* IFNG indirectly activates SMAD6/SMAD7.
* SMAD6/SMAD7 inhibits SMAD2/SMAD3 and SMAD1/SMAD5/SMAD9.
* SMAD6/SMAD7 binds SMURF1/SMURF2.
* SMURF1/SMURF2 inhibits the complex of TGFBR2 + TGFBR1.
* TNF indirectly activates SMAD6/SMAD7.
* BAMBI inhibits TGFBR1.
* TGFBR1 activates SMAD2/SMAD3 by phosphorylation.
* ZFYVE9/ZFYVE16 dissociates from SMAD2/SMAD3.
* The complex of SMAD4 + SMAD2/SMAD3 activates the complex of TFDP1 + E2F4/E2F5 + RBL1.
* The complex of TFDP1 + E2F4/E2F5 + RBL1 represses expression of MYC.
* MYC inhibits CDKN2B.
* The complex of SKP1/129076591 [SKP1] + CUL1 + RBX1 inhibits SMAD2/SMAD3.
* SKI binds the complex of NCOR1 + SKIL + HDAC2/HDAC1 + SIN3A.
* The complex of SKI + NCOR1 + SKIL + HDAC2/HDAC1 + SIN3A inhibits SMAD4.
* FMOD inhibits TGFB1/TGFB2/TGFB3.
* EMP3 binds TGFBR2.
* LRRC32/NRROS activates TGFB1/TGFB2/TGFB3 by binding.
* TGIF1/TGIF2 inhibits SMAD2/SMAD3.
* The complex of SP1 + EP300/CREBBP induces expression of CDKN2B.
* FST inhibits INHBA group (INHBA, INHBB, INHBC, INHBE).
* INHBA group activates ACVR2A/ACVR2B.
* INHBA group inhibits TGFB1/TGFB2/TGFB3 and NODAL.
* NODAL activates ACVR2A/ACVR2B.
* LEFTY1/129072885 [LEFTY] inhibits TGFB1/TGFB2/TGFB3 and NODAL.
* IGSF1 inhibits ACVR1/ACVR1B.
* ACVR1/ACVR1B activates SMAD2/SMAD3 by phosphorylation.
* BAMBI inhibits ACVR1/ACVR1B.
* ACVR1B/ACVR1C activates SMAD2/SMAD3 by phosphorylation.
* The complex of SMAD4 + SMAD2/SMAD3 induces expression of PITX2.

Genes
* SKP1 (129066684): S-phase kinase-associated protein 1 [K03094]
* 129076591: S-phase kinase-associated protein 1 [K03094]
* TNF (129066972): tumor necrosis factor [K03156]
* CUL1 (129063290): cullin-1 [K03347]
* PPP2R1A (129081552): serine/threonine-protein phosphatase 2A 65 kDa regulatory subunit A alpha isoform [K03456]
* PPP2R1B (129086002): serine/threonine-protein phosphatase 2A 65 kDa regulatory subunit A beta isoform isoform X1 [K03456]
* RBX1 (129077850): E3 ubiquitin-protein ligase RBX1 [K03868; EC 2.3.2.32]
* MAPK3 (129078069): mitogen-activated protein kinase 3 [K04371; EC 2.7.11.24]
* MAPK1 (129086248): mitogen-activated protein kinase 1 [K04371; EC 2.7.11.24]
* MYC (129084081): myc proto-oncogene protein [K04377]
* PPP2CB (129064836): serine/threonine-protein phosphatase 2A catalytic subunit beta isoform [K04382; EC 3.1.3.16]
* PPP2CA (129066683): serine/threonine-protein phosphatase 2A catalytic subunit alpha isoform [K04382; EC 3.1.3.16]
* TGFBR2 (129088202): TGF-beta receptor type-2 [K04388; EC 2.7.11.30]
* EP300 (129077851): histone acetyltransferase p300 [K04498; EC 2.3.1.48]
* CREBBP (129083641): CREB-binding protein isoform X1 [K04498; EC 2.3.1.48]
* SMAD2 (129078704): mothers against decapentaplegic homolog 2 [K04500]
* SMAD4 (129078725): mothers against decapentaplegic homolog 4 [K04501]
* 129074464: transforming protein RhoA-like isoform X1 [K04513]
* 129085967: LOW QUALITY PROTEIN: transforming protein RhoA-like [K04513]
* RHOA (129087688): transforming protein RhoA [K04513]
* ROCK1 (129078629): rho-associated protein kinase 1 isoform X1 [K04514; EC 2.7.11.39]
* NCOR1 (129068777): nuclear receptor corepressor 1 isoform X1 [K04650]
* CHRD (129072346): chordin [K04657]
* NOG (129080239): noggin [K04658]
* DCN (129075943): decorin [K04660]
* FST (129071965): follistatin isoform X1 [K04661]
* BMP4 (129066024): bone morphogenetic protein 4 isoform X1 [K04662]
* BMP5 (129067540): bone morphogenetic protein 5 [K04663]
* GDF5 (129070466): growth/differentiation factor 5 [K04664]
* AMH (129081162): muellerian-inhibiting factor [K04665]
* NODAL (129069775): nodal homolog [K04666]
* INHBA (129063535): inhibin beta A chain [K04667]
* LEFTY1 (129072883): left-right determination factor [K04668]
* 129072885: left-right determination factor [K04668]
* ACVR2A (129061744): activin receptor type-2A isoform X1 [K04670; EC 2.7.11.30]
* BMPR2 (129080418): bone morphogenetic protein receptor type-2 [K04671; EC 2.7.11.30]
* AMHR2 (129084552): anti-Muellerian hormone type-2 receptor isoform X1 [K04672; EC 2.7.11.30]
* BMPR1A (129076294): bone morphogenetic protein receptor type-1A [K04673; EC 2.7.11.30]
* TGFBR1 (129079398): TGF-beta receptor type-1 [K04674; EC 2.7.11.30]
* ACVR1 (129061732): activin receptor type-1 isoform X1 [K04675; EC 2.7.11.30]
* SMAD1 (129061982): mothers against decapentaplegic homolog 1 [K04676]
* SMAD6 (129064155): mothers against decapentaplegic homolog 6 [K04677]
* SMURF1 (129066710): E3 ubiquitin-protein ligase SMURF1 isoform X1 [K04678; EC 2.3.2.26]
* SMURF2 (129070217): E3 ubiquitin-protein ligase SMURF2 [K04678; EC 2.3.2.26]
* ZFYVE9 (129070215): zinc finger FYVE domain-containing protein 9 isoform X1 [K04679]
* ZFYVE16 (129074650): zinc finger FYVE domain-containing protein 16 isoform X1 [K04679]
* ID1 (129070486): DNA-binding protein inhibitor ID1 [K04680]
* RBL1 (129070722): retinoblastoma-like protein 1 [K04681]
* E2F4 (129075281): transcription factor E2F4/5 [K04682]
* E2F5 (129088026): transcription factor E2F4/5 [K04682]
* TFDP1 (129064762): transcription factor Dp-1 [K04683]
* SP1 (129084812): transcription factor Sp1 [K04684]
* CDKN2B (129082183): cyclin-dependent kinase 4 inhibitor B [K04685]
* PITX2 (129085412): paired-like homeodomain transcription factor 2 [K04686]
* IFNG (129076046): interferon gamma [K04687]
* RPS6KB2 (129068535): ribosomal protein S6 kinase beta-2 isoform X1 [K04688; EC 2.7.11.1]
* RPS6KB1 (129071563): ribosomal protein S6 kinase beta-1 isoform X1 [K04688; EC 2.7.11.1]
* HDAC2 (129067712): histone deacetylase 2 [K06067; EC 3.5.1.98]
* HDAC1 (129069270): histone deacetylase 1 [K06067; EC 3.5.1.98]
* TFRC (129071803): transferrin receptor protein 1 [K06503]
* NEO1 (129063170): neogenin isoform X1 [K06766]
* FBN1 (129064268): fibrillin-1 [K06825]
* FMOD (129062170): fibromodulin [K08121]
* BAMBI (129084145): BMP and activin membrane-bound inhibitor homolog [K10162]
* SIN3A (129064243): paired amphipathic helix protein Sin3a [K11644]
* TGFB1 (129076675): transforming growth factor beta-1 proprotein [K13375]
* TGFB2 (129072973): transforming growth factor beta-2 proprotein isoform X1 [K13376]
* TGFB3 (129065729): transforming growth factor beta-3 proprotein [K13377]
* ACVR1B (129084835): activin receptor type-1B [K13567; EC 2.7.11.30]
* ACVR1C (129061846): activin receptor type-1C isoform X1 [K13568; EC 2.7.11.30]
* BMPR1B (129085345): bone morphogenetic protein receptor type-1B isoform X1 [K13578; EC 2.7.11.30]
* ACVR2B (129088338): activin receptor type-2B isoform X1 [K13596; EC 2.7.11.30]
* 129088078: inhibitor of carbonic anhydrase-like [K14736]
* 129088079: LOW QUALITY PROTEIN: serotransferrin-like [K14736]
* BMP6 (129085529): bone morphogenetic protein 6 [K16620]
* BMP7 (129070409): bone morphogenetic protein 7 [K16621]
* 129069069: bone morphogenetic protein 8 [K16622]
* 129069071: bone morphogenetic protein 8 [K16622]
* SMAD5 (129066668): mothers against decapentaplegic homolog 5 [K16790]
* SMAD9 (129080975): mothers against decapentaplegic homolog 9 [K16791]
* THBS1 (129064365): thrombospondin-1 [K16857]
* ID2 (129067774): DNA-binding protein inhibitor ID-2 [K17693]
* 129079004: DNA-binding protein inhibitor ID2 [K17693]
* ID3 (129068982): DNA-binding protein inhibitor ID3 [K17694]
* ID4 (129085789): DNA-binding protein inhibitor ID4 [K17695]
* SKIL (129076302): Ski-like protein [K18499]
* TGIF1 (129078610): homeobox protein TGIF1 [K19383]
* LEMD3 (129075852): inner nuclear membrane protein Man1 [K19410]
* TGIF2 (129070727): homeobox protein TGIF2 [K19553]
* NBL1 (129068953): neuroblastoma suppressor of tumorigenicity 1 [K19558]
* LTBP1 (129066404): latent transforming growth factor beta binding protein 1 [K19559]
* SMAD7 (129078707): mothers against decapentaplegic homolog 7 isoform X1 [K19631]
* GDF6 (129084219): growth/differentiation factor 6 [K20012]
* GDF7 (129065187): growth/differentiation factor 7 [K20013]
* BMP2 (129070533): bone morphogenetic protein 2 [K21283]
* INHBB (129071671): inhibin beta B chain [K22687]
* INHBC (129075809): inhibin beta C chain [K22688]
* INHBE (129075810): inhibin beta E chain [K22689]
* RGMA (129061270): repulsive guidance molecule A [K23096]
* HJV (129062330): hemojuvelin [K23100]
* HAMP (129083190): hepcidin [K23106]
* GREM1 (129064380): gremlin [K23318]
* GREM2 (129073042): gremlin [K23318]
* THSD4 (129088296): thrombospondin type-1 domain-containing protein 4 [K23377]
* SMAD3 (129064154): mothers against decapentaplegic homolog 3 [K23605]
* TFR2 (129083813): transferrin receptor protein 2 isoform X1 [K23910]
* IGSF1 (129073306): immunoglobulin superfamily member 1 [K26168]
* EMP3 (129082893): epithelial membrane protein 3 [K26257]
* LRRC32 (129072641): transforming growth factor beta activator LRRC32 [K26316]
* NRROS (129071794): transforming growth factor beta activator LRRC33 [K26317]
* SKI (129079085): Ski oncogene [K26503]
* HFE (129063761): hereditary hemochromatosis protein [K26535]
* TMEM53 (129069387): transmembrane protein 53 [K28359]
